Pyruvate metabolism in Saccharomonospora marina XMU15
Subsystem of EMBL GEMs Saccharomonospora marina XMU15, a genome-scale metabolic model of Saccharomonospora marina XMU15. It holds 9 reactions and 16 genes.
The model file names no subsystems; reactions are grouped by the subsystem or pathway that their identifiers have in BiGG, VMH, KEGG or MetaCyc, so a group may be only a fragment of its pathway.

reaction | equation | compartment | EC | gene rule | PMID
Acetate kinase | Acetate + ATP <-> Acetyl phosphate + ADP | cytosol | 2.7.2.15 | WP_009154259.1 | -
Acetyl-CoA synthetase | Acetate + ATP + CoA -> Acetyl-CoA + AMP + Diphosphate | cytosol | 6.2.1.1 | WP_009152103.1 or WP_009154254.1 or WP_009154769.1 or WP_009156574.1 | -
Acetaldehyde dehydrogenase (acetylating) | Acetaldehyde + CoA + NAD+ <-> Acetyl-CoA + H+ + NADH | cytosol | 1.2.1.10 | WP_009154385.1 | -
Aldose reductase (acetol) | Acetol + H+ + NADPH -> (S)-Propane-1,2-diol + NADP+ | cytosol | - | - | -
D-Lactaldehyde NAD+ oxidoreductase (glutathione-formylating) | Reduced glutathione + D-Lactaldehyde + NAD+ <-> H+ + (R)-S-Lactoylglutathione + NADH | cytosol | - | WP_009155256.1 or WP_040925754.1 | -
L LACD | L-Lactate + 2 Ferricytochrome c -> Pyruvate + 2 Ferrocytochrome c C42H53FeN8O6S2 | cytosol | - | WP_009156396.1 | -
Pyruvate decarboxylase | H+ + Pyruvate -> Acetaldehyde + CO2 | cytosol | 4.1.1.1 | WP_009154127.1 | -
Alcohol dehydrogenase  reverse rxn  acetaldehyde   ethanol | Acetaldehyde + H+ + NADH -> Ethanol + NAD+ | cytosol | 1.1.1.71 | WP_009154295.1 or WP_009154352.1 | -
Alcohol dehydrogenase (ethanol) | Ethanol + NAD+ <-> Acetaldehyde + H+ + NADH | cytosol | 1.1.1.71 | WP_009154056.1 or WP_009154061.1 or WP_009154220.1 or WP_009154295.1 or WP_009154352.1 or WP_009155256.1 or WP_009156912.1 | -

Genes: WP_009154385.1, WP_009154259.1, WP_009152103.1, WP_009154254.1, WP_009154769.1, WP_009156574.1, WP_009154295.1, WP_009154352.1, WP_009154056.1, WP_009154061.1, WP_009154220.1, WP_009155256.1, WP_009156912.1, WP_040925754.1, WP_009156396.1, WP_009154127.1